D-allose degradation

Organism: Streptococcus pneumoniae TIGR4
Source: SPNE170187Cyc 17.0 (computationally predicted pathway/genome database)

Reaction steps:
1. D-allose + ATP => H+ + D-allose-6-phosphate + ADP (EC 2.7.1.55; ALLOSE-KINASE-RXN)
   enzyme: D-allose kinase, encoded by SP_0668; located in cytoplasm; evidence: computational, PMID 15189570
2. D-allose-6-phosphate => D-allulose-6-phosphate (EC 5.3.1; RXN0-303)
   enzyme: allose-6-phosphate isomerase, encoded by SP_1192; located in cytoplasm; evidence: computational, PMID 15189570
3. D-allulose-6-phosphate => D-fructose 6-phosphate (EC 5.1.3; RXN0-304)
   enzyme: allulose-6-phosphate 3-epimerase, encoded by SP_1616; located in cytoplasm

Genes (3): SP_0668, SP_1192, SP_1616

Identifier: PWY0-44
Synonyms: D-allose catabolism
Pathway class: Sugars Degradation
Evidence: computational
